Organism: Carpinus fangiana
Source: MapMan bin assignment (PLAZA 5.0)

Genes assigned to this bin (2):
- Cfa002932
- Cfa026395

MapMan bin: DNA damage response > homologous recombination repair (HR) > BRCC DNA-damage response complex > component RAD51
Identifier: 14.3.2.4
Parent bin: DNA damage response > homologous recombination repair (HR) > BRCC DNA-damage response complex
